Heme A biosynthesis in Seohaeicola zhoushanensis

Class: Porphyrin-containing compound metabolism. Proteins placed by automatic annotation (unreviewed entries).

Sub-pathway: heme A from heme O
Step 1 of 1: heme a synthase (EC 1.17.99.9). Genes: ctaA (GCM10017056_43770, A0A8J3H0H3)
  Fe(II)-heme o + 2 A + H2O = Fe(II)-heme a + 2 AH2 [RHEA:63388]
